One subsystem of Lactobacillus sunkii strain CG_D (Tjmoutinho/Lactobacillus), a genome-scale metabolic model of Lentilactobacillus sunkii: 7 reactions and 6 genes.
The model file names no subsystems; reactions are grouped by the subsystem or pathway that their identifiers have in BiGG, VMH, KEGG or MetaCyc, so a group may be only a fragment of its pathway.

reaction | equation | compartment | EC | gene rule | PMID
D-erythrose 4-phosphate:NAD+ oxidoreductase | H2O + NAD + D-Erythrose4-phosphate => NADH + 2 H+ + 4-Phosphoerythronate | cytosol | 1.2.1.72 | 481719_._3_._peg_._1454 or 481719_._3_._peg_._2646 | -
ATP:pyridoxal 5'-phosphotransferase | ATP + Pyridoxal <=> ADP + Pyridoxal phosphate + H+ | cytosol | 2.7.1.35 | 481719_._3_._peg_._744 or 481719_._3_._peg_._675 | -
O-Phospho-4-hydroxy-L-threonine phospho-lyase (adding water) | H2O + 4-(Phosphonooxy)-threonine => Phosphate + 4-Hydroxy-L-threonine | cytosol | 4.2.3.1 | 481719_._3_._peg_._676 | -
ATP:pyridoxine 5'-phosphotransferase | ATP + Pyridoxol <=> ADP + H+ + Pyridoxine phosphate | cytosol | 2.7.1.-, 2.7.1.35 | 481719_._3_._peg_._744 or 481719_._3_._peg_._675 | -
ATP:pyridoxal 5'-phosphotransferase | ATP + PM <=> ADP + H+ + Pyridoxamine phosphate | cytosol | 2.7.1.35 | 481719_._3_._peg_._744 or 481719_._3_._peg_._675 | -
O-Phospho-4-hydroxy-L-threonine:2-oxoglutarate aminotransferase | 2-Oxoglutarate + 4-(Phosphonooxy)-threonine <=> L-Glutamate + 2-Oxo-3-hydroxy-4-phosphobutanoate | cytosol | 2.6.1.52 | 481719_._3_._peg_._1926 | -
Pyridoxal 5-phosphate synthase | L-Glutamine + Glyceraldehyde3-phosphate + D-Ribulose5-phosphate => 3 H2O + Phosphate + Pyridoxal phosphate + L-Glutamate + H+ | cytosol | - | - | -

Genes: 481719_._3_._peg_._1454, 481719_._3_._peg_._2646, 481719_._3_._peg_._744, 481719_._3_._peg_._675, 481719_._3_._peg_._676, 481719_._3_._peg_._1926

Subsystem: Vitamin B6 metabolism